Organism: Vreelandella subterranea. Proteins placed by automatic annotation (unreviewed entries).

Sub-pathway: (S)-dihydroorotate from bicarbonate
Step 1 of 3: carbamoyl-phosphate synthase (glutamine-hydrolyzing) (EC 6.3.5.5); glutaminase (EC 3.5.1.2). Genes: carA (SAMN04487958_10543, A0A1H9TIH5)
  hydrogencarbonate + L-glutamine + 2 ATP + H2O = carbamoyl phosphate + L-glutamate + 2 ADP + phosphate + 2 H(+) [RHEA:18633]
  L-glutamine + H2O = L-glutamate + NH4(+) [RHEA:15889]
Step 1 of 3: carbamoyl-phosphate synthase (glutamine-hydrolyzing) (EC 6.3.5.5); carbamoyl-phosphate synthase (ammonia) (EC 6.3.4.16). Genes: carB (SAMN04487958_10542, A0A1H9TIF5)
  hydrogencarbonate + L-glutamine + 2 ATP + H2O = carbamoyl phosphate + L-glutamate + 2 ADP + phosphate + 2 H(+) [RHEA:18633]
  hydrogencarbonate + NH4(+) + 2 ATP = carbamoyl phosphate + 2 ADP + phosphate + 2 H(+) [RHEA:18029]
Step 2 of 3: aspartate carbamoyltransferase (EC 2.1.3.2). Genes: SAMN04487958_101568 (A0A1H9Q763)
  carbamoyl phosphate + L-aspartate = N-carbamoyl-L-aspartate + phosphate + H(+) [RHEA:20013]
Step 3 of 3: dihydroorotase (EC 3.5.2.3). Genes: pyrC (SAMN04487958_10856, A0A1H9V396)
  (S)-dihydroorotate + H2O = N-carbamoyl-L-aspartate + H(+) [RHEA:24296]

Sub-pathway: orotate from (S)-dihydroorotate (quinone route)
Step 1 of 1: dihydroorotate dehydrogenase (quinone) (EC 1.3.5.2). Genes: pyrD (SAMN04487958_102427, A0A1H9RJT3)
  (S)-dihydroorotate + a quinone = orotate + a quinol [RHEA:30187]

Sub-pathway: UMP from orotate
Step 1 of 2: orotate phosphoribosyltransferase (EC 2.4.2.10). Genes: pyrE (SAMN04487958_101479, A0A1H9PZ98)
  orotidine 5'-phosphate + diphosphate = orotate + 5-phospho-alpha-D-ribose 1-diphosphate [RHEA:10380]
Step 2 of 2: orotidine-5'-phosphate decarboxylase (EC 4.1.1.23). Genes: pyrF (SAMN04487958_107247, A0A1H9UWE2)
  orotidine 5'-phosphate + H(+) = UMP + CO2 [RHEA:11596]

Pathway: UMP biosynthesis via de novo pathway (pyrimidine metabolism) in Vreelandella subterranea.
